Malonyl-CoA biosynthesis in Virgibacillus chiguensis

Class: Lipid metabolism. Proteins placed by automatic annotation (unreviewed entries).

Sub-pathway: malonyl-CoA from acetyl-CoA
Step 1 of 1: biotin carboxylase (EC 6.3.4.14). Genes: SAMN05421807_101230 (A0A1M5LRQ2)
  N(6)-biotinyl-L-lysyl-[protein] + hydrogencarbonate + ATP = N(6)-carboxybiotinyl-L-lysyl-[protein] + ADP + phosphate + H(+) [RHEA:13501]
Step 1 of 1: acetyl-CoA carboxytransferase (EC 2.1.3.15). Genes: accD (SAMN05421807_11168, A0A1M5V1Y6), accA (SAMN05421807_11169, A0A1M5V208)
  N(6)-carboxybiotinyl-L-lysyl-[protein] + acetyl-CoA = N(6)-biotinyl-L-lysyl-[protein] + malonyl-CoA [RHEA:54728]
